Lus10018727.g targets (part 2 of 3)
Linum usitatissimum, PlantRegMap

Method: promoter scan with the factor's binding motif, no further support

Genes with the motif in their promoter, continued:
Lus10011270.g, Lus10028881.g, Lus10042358.g, Lus10004538.g, Lus10007581.g, Lus10002895.g, Lus10037786.g, Lus10014071.g, Lus10004861.g, Lus10006024.g, Lus10035060.g, Lus10031091.g, Lus10036540.g, Lus10009012.g, Lus10032116.g, Lus10004919.g, Lus10018479.g, Lus10001539.g, Lus10012815.g, Lus10000729.g, Lus10034694.g, Lus10039819.g, Lus10001299.g, Lus10035491.g, Lus10024630.g,
Lus10021432.g, Lus10007925.g, Lus10032986.g, Lus10032035.g, Lus10025985.g, Lus10019304.g, Lus10019846.g, Lus10005999.g, Lus10038857.g, Lus10012292.g, Lus10042873.g, Lus10021622.g, Lus10013967.g, Lus10017452.g, Lus10020325.g, Lus10021364.g, Lus10013358.g, Lus10020575.g, Lus10000859.g, Lus10036784.g, Lus10000223.g, Lus10001404.g, Lus10016661.g, Lus10040471.g, Lus10021847.g,
Lus10032100.g, Lus10012611.g, Lus10038214.g, Lus10015548.g, Lus10007076.g, Lus10015763.g, Lus10005242.g, Lus10035240.g, Lus10013345.g, Lus10037848.g, Lus10027506.g, Lus10017001.g, Lus10001977.g, Lus10001806.g, Lus10017068.g, Lus10011590.g, Lus10026653.g, Lus10009542.g, Lus10031387.g, Lus10021411.g, Lus10031796.g, Lus10014120.g, Lus10006771.g, Lus10013002.g, Lus10023237.g,
Lus10002771.g, Lus10017678.g, Lus10028446.g, Lus10007522.g, Lus10019262.g, Lus10032388.g, Lus10021131.g, Lus10018491.g, Lus10012021.g, Lus10018823.g, Lus10016276.g, Lus10015631.g, Lus10039080.g, Lus10021188.g, Lus10020687.g, Lus10014945.g, Lus10009141.g, Lus10019864.g, Lus10032039.g, Lus10000271.g, Lus10020873.g, Lus10027364.g, Lus10019046.g, Lus10021762.g, Lus10018731.g,
Lus10015228.g, Lus10026867.g, Lus10022408.g, Lus10025070.g, Lus10035338.g, Lus10037340.g, Lus10010289.g, Lus10003460.g, Lus10028085.g, Lus10036659.g, Lus10035387.g, Lus10027920.g, Lus10012808.g, Lus10006493.g, Lus10008951.g, Lus10016194.g, Lus10011981.g, Lus10010707.g, Lus10014270.g, Lus10036674.g, Lus10011246.g, Lus10033742.g, Lus10031706.g, Lus10015251.g, Lus10025418.g,
Lus10036380.g, Lus10036766.g, Lus10002343.g, Lus10013844.g, Lus10011235.g, Lus10021295.g, Lus10006160.g, Lus10014384.g, Lus10039223.g, Lus10020622.g, Lus10020174.g, Lus10034183.g, Lus10043434.g, Lus10010210.g, Lus10016403.g, Lus10004336.g, Lus10004325.g, Lus10012190.g, Lus10043160.g, Lus10026594.g, Lus10019235.g, Lus10041818.g, Lus10031848.g, Lus10014553.g, Lus10018790.g,
Lus10034319.g, Lus10022631.g, Lus10009254.g, Lus10024858.g, Lus10016957.g, Lus10028858.g, Lus10031612.g, Lus10021439.g, Lus10012824.g, Lus10038739.g, Lus10018361.g, Lus10016877.g, Lus10024725.g, Lus10014996.g, Lus10015767.g, Lus10002332.g, Lus10038435.g, Lus10012007.g, Lus10043136.g, Lus10032344.g, Lus10036675.g, Lus10001948.g, Lus10004226.g, Lus10031722.g, Lus10024310.g,
Lus10014331.g, Lus10002094.g, Lus10034628.g, Lus10012166.g, Lus10037175.g, Lus10017482.g, Lus10011210.g, Lus10013924.g, Lus10005427.g, Lus10014248.g, Lus10034590.g, Lus10043005.g, Lus10025804.g, Lus10038996.g, Lus10027282.g, Lus10025302.g, Lus10019967.g, Lus10018451.g, Lus10033352.g, Lus10018147.g, Lus10034913.g, Lus10026291.g, Lus10040678.g, Lus10006927.g, Lus10037430.g,
Lus10008628.g, Lus10041343.g, Lus10009351.g, Lus10006980.g, Lus10018165.g, Lus10010181.g, Lus10041981.g, Lus10038882.g, Lus10012753.g, Lus10035459.g, Lus10003322.g, Lus10032800.g, Lus10000891.g, Lus10022032.g, Lus10008702.g, Lus10039458.g, Lus10002476.g, Lus10003527.g, Lus10012344.g, Lus10011412.g, Lus10031926.g, Lus10029536.g, Lus10019252.g, Lus10028385.g, Lus10001672.g,
Lus10021815.g, Lus10029200.g, Lus10040941.g, Lus10009726.g, Lus10036387.g, Lus10007954.g, Lus10035593.g, Lus10014706.g, Lus10019879.g, Lus10027646.g, Lus10015334.g, Lus10029851.g, Lus10000298.g, Lus10036767.g, Lus10003490.g, Lus10009416.g, Lus10042737.g, Lus10013327.g, Lus10026211.g, Lus10031317.g, Lus10028480.g, Lus10001266.g, Lus10016654.g, Lus10016246.g, Lus10004834.g,
Lus10001288.g, Lus10000364.g, Lus10009284.g, Lus10014125.g, Lus10038746.g, Lus10039226.g, Lus10009253.g, Lus10007338.g, Lus10025339.g, Lus10015926.g, Lus10005536.g, Lus10021885.g, Lus10011765.g, Lus10005980.g, Lus10034706.g, Lus10009966.g, Lus10016281.g, Lus10017956.g, Lus10037273.g, Lus10031306.g, Lus10029524.g, Lus10006500.g, Lus10028081.g, Lus10004450.g, Lus10033184.g,
Lus10037700.g, Lus10026699.g, Lus10014835.g, Lus10024595.g, Lus10024826.g, Lus10038260.g, Lus10003193.g, Lus10004624.g, Lus10004106.g, Lus10029889.g, Lus10008915.g, Lus10007615.g, Lus10006236.g, Lus10018930.g, Lus10035407.g, Lus10017998.g, Lus10042511.g, Lus10025992.g, Lus10014975.g, Lus10043003.g, Lus10033948.g, Lus10009059.g, Lus10011206.g, Lus10020249.g, Lus10027504.g,
Lus10010617.g, Lus10031846.g, Lus10002901.g, Lus10018457.g, Lus10039879.g, Lus10019348.g, Lus10005296.g, Lus10009907.g, Lus10027589.g, Lus10033365.g, Lus10024979.g, Lus10009066.g, Lus10040007.g, Lus10014070.g, Lus10029574.g, Lus10042818.g, Lus10001956.g, Lus10014421.g, Lus10006739.g, Lus10002622.g, Lus10043279.g, Lus10005357.g, Lus10015639.g, Lus10000414.g, Lus10018199.g,
Lus10006384.g, Lus10013168.g, Lus10021567.g, Lus10020301.g, Lus10027023.g, Lus10021019.g, Lus10039267.g, Lus10012693.g, Lus10041071.g, Lus10029153.g, Lus10007167.g, Lus10042415.g, Lus10024530.g, Lus10015691.g, Lus10000687.g, Lus10040294.g, Lus10035244.g, Lus10033963.g, Lus10040653.g, Lus10007794.g, Lus10017434.g, Lus10034633.g, Lus10027042.g, Lus10022849.g, Lus10030075.g,
Lus10001571.g, Lus10031312.g, Lus10040401.g, Lus10042768.g, Lus10000972.g, Lus10033691.g, Lus10039064.g, Lus10040268.g, Lus10013352.g, Lus10042437.g, Lus10014471.g, Lus10018134.g, Lus10008693.g, Lus10019000.g, Lus10004541.g, Lus10031452.g, Lus10014598.g, Lus10035955.g, Lus10021718.g, Lus10014556.g, Lus10030561.g, Lus10017997.g, Lus10000227.g, Lus10025303.g, Lus10024083.g,
Lus10039119.g, Lus10031502.g, Lus10016493.g, Lus10005572.g, Lus10016850.g, Lus10038696.g, Lus10021056.g, Lus10004750.g, Lus10033084.g, Lus10043137.g, Lus10002100.g, Lus10035862.g, Lus10026271.g, Lus10011782.g, Lus10039287.g, Lus10026421.g, Lus10039966.g, Lus10028056.g, Lus10010329.g, Lus10021947.g, Lus10002202.g, Lus10008907.g, Lus10004181.g, Lus10001550.g, Lus10013213.g,
Lus10003743.g, Lus10025146.g, Lus10017204.g, Lus10008113.g, Lus10028746.g, Lus10021146.g, Lus10041939.g, Lus10041352.g, Lus10024824.g, Lus10005410.g, Lus10014752.g, Lus10036485.g, Lus10033902.g, Lus10006469.g, Lus10023637.g, Lus10025608.g, Lus10040498.g, Lus10033495.g, Lus10009586.g, Lus10006004.g, Lus10036788.g, Lus10000901.g, Lus10034147.g, Lus10008511.g, Lus10033594.g,
Lus10040629.g, Lus10022445.g, Lus10020820.g, Lus10035656.g, Lus10035349.g, Lus10006391.g, Lus10024833.g, Lus10001735.g, Lus10032475.g, Lus10022825.g, Lus10007412.g, Lus10013826.g, Lus10016157.g, Lus10037900.g, Lus10002872.g, Lus10037761.g, Lus10020083.g, Lus10023876.g, Lus10025672.g, Lus10028141.g, Lus10026366.g, Lus10013460.g, Lus10029438.g, Lus10041220.g, Lus10018801.g,
Lus10041780.g, Lus10034156.g, Lus10022326.g, Lus10034894.g, Lus10033911.g, Lus10014935.g, Lus10025150.g, Lus10014185.g, Lus10014928.g, Lus10034199.g, Lus10019822.g, Lus10025087.g, Lus10031130.g, Lus10039870.g, Lus10025171.g, Lus10030492.g, Lus10015114.g, Lus10026388.g, Lus10035272.g, Lus10042367.g, Lus10000724.g, Lus10033573.g, Lus10014106.g, Lus10015154.g, Lus10004619.g,
Lus10027735.g, Lus10015912.g, Lus10028661.g, Lus10015982.g, Lus10020998.g, Lus10038626.g, Lus10005169.g, Lus10029825.g, Lus10017404.g, Lus10020991.g, Lus10035502.g, Lus10030690.g, Lus10007647.g, Lus10032450.g, Lus10030538.g, Lus10007468.g, Lus10034670.g, Lus10041148.g, Lus10008131.g, Lus10037716.g, Lus10036197.g, Lus10034947.g, Lus10017905.g, Lus10016462.g, Lus10003636.g,
Lus10011877.g, Lus10011543.g, Lus10017493.g, Lus10011192.g, Lus10020550.g, Lus10016650.g, Lus10002597.g, Lus10024146.g, Lus10041659.g, Lus10013615.g, Lus10043295.g, Lus10002810.g, Lus10031294.g, Lus10027426.g, Lus10015235.g, Lus10020544.g, Lus10033578.g, Lus10029612.g, Lus10036948.g, Lus10031347.g, Lus10002858.g, Lus10006463.g, Lus10037418.g, Lus10029405.g, Lus10041995.g,
Lus10025505.g, Lus10033499.g, Lus10038402.g, Lus10025406.g, Lus10023232.g, Lus10032341.g, Lus10011860.g, Lus10016920.g, Lus10003481.g, Lus10005534.g, Lus10012701.g, Lus10026502.g, Lus10030586.g, Lus10012188.g, Lus10008357.g, Lus10020982.g, Lus10025702.g, Lus10006278.g, Lus10013513.g, Lus10009968.g, Lus10040348.g, Lus10040091.g, Lus10027497.g, Lus10029433.g, Lus10010284.g,
Lus10006831.g, Lus10007746.g, Lus10000305.g, Lus10013238.g, Lus10008631.g, Lus10010740.g, Lus10003570.g, Lus10024953.g, Lus10032057.g, Lus10030879.g, Lus10013437.g, Lus10013726.g, Lus10024916.g, Lus10005459.g, Lus10016893.g, Lus10007460.g, Lus10038414.g, Lus10008114.g, Lus10020225.g, Lus10038024.g, Lus10016969.g, Lus10005520.g, Lus10041494.g, Lus10018815.g, Lus10014917.g,
Lus10036881.g, Lus10028495.g, Lus10037022.g, Lus10040470.g, Lus10003549.g, Lus10018325.g, Lus10017776.g, Lus10027241.g, Lus10039173.g, Lus10035458.g, Lus10012834.g, Lus10003948.g, Lus10024718.g, Lus10042322.g, Lus10040748.g, Lus10004204.g, Lus10008597.g, Lus10027049.g, Lus10040669.g, Lus10004731.g, Lus10019903.g, Lus10011506.g, Lus10031005.g, Lus10041566.g, Lus10033814.g,
Lus10031321.g, Lus10021427.g, Lus10012218.g, Lus10014253.g, Lus10033840.g, Lus10026664.g, Lus10025348.g, Lus10015005.g, Lus10042681.g, Lus10023994.g, Lus10017216.g, Lus10018712.g, Lus10025279.g, Lus10000973.g, Lus10036367.g, Lus10009382.g, Lus10005140.g, Lus10028825.g, Lus10037309.g, Lus10014968.g, Lus10020874.g, Lus10022459.g, Lus10008177.g, Lus10024856.g, Lus10039356.g,
Lus10015268.g, Lus10008462.g, Lus10015680.g, Lus10035620.g, Lus10012961.g, Lus10036474.g, Lus10019249.g, Lus10019641.g, Lus10029240.g, Lus10027850.g, Lus10017606.g, Lus10001139.g, Lus10013186.g, Lus10025140.g, Lus10008860.g, Lus10007649.g, Lus10009302.g, Lus10028822.g, Lus10036992.g, Lus10027031.g, Lus10016614.g, Lus10035990.g, Lus10013835.g, Lus10026270.g, Lus10038586.g,
Lus10002281.g, Lus10021901.g, Lus10010869.g, Lus10007186.g, Lus10013789.g, Lus10038654.g, Lus10005702.g, Lus10028574.g, Lus10009198.g, Lus10000773.g, Lus10041375.g, Lus10016967.g, Lus10037589.g, Lus10025963.g, Lus10003245.g, Lus10036531.g, Lus10003073.g, Lus10006091.g, Lus10043288.g, Lus10010692.g, Lus10020864.g, Lus10021998.g, Lus10019670.g, Lus10040349.g, Lus10024322.g,
Lus10021754.g, Lus10039963.g, Lus10016115.g, Lus10040201.g, Lus10022855.g, Lus10033965.g, Lus10034889.g, Lus10037735.g, Lus10033380.g, Lus10009686.g, Lus10023728.g, Lus10021774.g, Lus10023984.g, Lus10002440.g, Lus10027189.g, Lus10040726.g, Lus10034298.g, Lus10025395.g, Lus10014206.g, Lus10009514.g, Lus10018548.g, Lus10016058.g, Lus10030389.g, Lus10035791.g, Lus10000315.g,
Lus10010431.g, Lus10030904.g, Lus10040945.g, Lus10032189.g, Lus10001628.g, Lus10001563.g, Lus10024212.g, Lus10042982.g, Lus10010894.g, Lus10024164.g, Lus10025994.g, Lus10001268.g, Lus10040203.g, Lus10019279.g, Lus10039471.g, Lus10027987.g, Lus10007967.g, Lus10038014.g, Lus10004379.g, Lus10002975.g, Lus10041703.g, Lus10035589.g, Lus10032715.g, Lus10002679.g, Lus10005279.g,
Lus10015149.g, Lus10014344.g, Lus10010203.g, Lus10036406.g, Lus10031079.g, Lus10036554.g, Lus10028030.g, Lus10024967.g, Lus10008871.g, Lus10027552.g, Lus10019578.g, Lus10008417.g, Lus10011665.g, Lus10000822.g, Lus10012487.g, Lus10015692.g, Lus10031571.g, Lus10028671.g, Lus10038942.g, Lus10035133.g, Lus10032342.g, Lus10016973.g, Lus10007326.g, Lus10037778.g, Lus10017900.g,
Lus10026036.g, Lus10011279.g, Lus10025243.g, Lus10018533.g, Lus10039755.g, Lus10013006.g, Lus10002183.g, Lus10000844.g, Lus10007755.g, Lus10000405.g, Lus10011549.g, Lus10004328.g, Lus10033164.g, Lus10000707.g, Lus10017741.g, Lus10030186.g, Lus10042176.g, Lus10012305.g, Lus10023852.g, Lus10038963.g, Lus10032651.g, Lus10014530.g, Lus10035889.g, Lus10030365.g, Lus10008820.g,
Lus10038420.g, Lus10041745.g, Lus10036734.g, Lus10019533.g, Lus10010973.g, Lus10043458.g, Lus10038303.g, Lus10036557.g, Lus10015345.g, Lus10001848.g, Lus10009402.g, Lus10019120.g, Lus10028872.g, Lus10012678.g, Lus10020517.g, Lus10025109.g, Lus10028622.g, Lus10002664.g, Lus10009180.g, Lus10002836.g, Lus10032508.g, Lus10022910.g, Lus10028459.g, Lus10021365.g, Lus10009039.g,
Lus10026247.g, Lus10029963.g, Lus10001251.g, Lus10035669.g, Lus10017965.g, Lus10008906.g, Lus10023687.g, Lus10029042.g, Lus10038210.g, Lus10042247.g, Lus10008302.g, Lus10011227.g, Lus10001761.g, Lus10012319.g, Lus10016171.g, Lus10000625.g, Lus10041749.g, Lus10042951.g, Lus10040010.g, Lus10005668.g, Lus10004196.g, Lus10019133.g, Lus10018690.g, Lus10039774.g, Lus10005691.g,
Lus10030196.g, Lus10042102.g, Lus10018061.g, Lus10041930.g, Lus10018290.g, Lus10002880.g, Lus10015779.g, Lus10036039.g, Lus10028392.g, Lus10038643.g, Lus10021068.g, Lus10020053.g, Lus10003744.g, Lus10043455.g, Lus10025419.g, Lus10028730.g, Lus10012465.g, Lus10016006.g, Lus10014049.g, Lus10022474.g, Lus10022168.g, Lus10022646.g, Lus10010224.g, Lus10012290.g, Lus10013871.g,
Lus10040659.g, Lus10038229.g, Lus10036578.g, Lus10027862.g, Lus10043395.g, Lus10007941.g, Lus10021717.g, Lus10006385.g, Lus10012122.g, Lus10005056.g, Lus10034254.g, Lus10001492.g, Lus10004974.g, Lus10043294.g, Lus10013409.g, Lus10007804.g, Lus10023368.g, Lus10039277.g, Lus10029991.g, Lus10031717.g, Lus10020375.g, Lus10041882.g, Lus10026630.g, Lus10009866.g, Lus10010053.g,
Lus10012562.g, Lus10003918.g, Lus10000288.g, Lus10036785.g, Lus10017503.g, Lus10031325.g, Lus10015903.g, Lus10017896.g, Lus10014534.g, Lus10024926.g, Lus10005335.g, Lus10022362.g, Lus10005135.g, Lus10013211.g, Lus10020652.g, Lus10034116.g, Lus10034012.g, Lus10013775.g, Lus10014727.g, Lus10015291.g, Lus10035758.g, Lus10005019.g, Lus10029191.g, Lus10025486.g, Lus10020103.g,
Lus10033666.g, Lus10037084.g, Lus10022966.g, Lus10033582.g, Lus10022399.g, Lus10020735.g, Lus10013154.g, Lus10015570.g, Lus10037638.g, Lus10017385.g, Lus10042112.g, Lus10025890.g, Lus10043126.g, Lus10029011.g, Lus10013870.g, Lus10023389.g, Lus10039399.g, Lus10023165.g, Lus10029516.g, Lus10022699.g, Lus10023250.g, Lus10004963.g, Lus10037694.g, Lus10010419.g, Lus10004807.g,
Lus10012360.g, Lus10001242.g, Lus10000736.g, Lus10038707.g, Lus10032411.g, Lus10037170.g, Lus10004651.g, Lus10034480.g, Lus10013200.g, Lus10002887.g, Lus10005666.g, Lus10025333.g, Lus10022658.g, Lus10030295.g, Lus10000591.g, Lus10035265.g, Lus10028429.g, Lus10028792.g, Lus10028065.g, Lus10025227.g, Lus10020084.g, Lus10034967.g, Lus10008954.g, Lus10013461.g, Lus10000595.g,
Lus10003327.g, Lus10032155.g, Lus10034240.g, Lus10038969.g, Lus10012529.g, Lus10001125.g, Lus10029431.g, Lus10005342.g, Lus10017616.g, Lus10009869.g, Lus10037919.g, Lus10040049.g, Lus10027587.g, Lus10040757.g, Lus10031839.g, Lus10024508.g, Lus10015416.g, Lus10018727.g, Lus10016872.g, Lus10015619.g, Lus10032640.g, Lus10025586.g, Lus10020551.g, Lus10032617.g, Lus10039035.g,
Lus10013609.g, Lus10030876.g, Lus10041474.g, Lus10030536.g, Lus10015695.g, Lus10032187.g, Lus10028709.g, Lus10012814.g, Lus10017245.g, Lus10005715.g, Lus10030756.g, Lus10035708.g, Lus10004867.g, Lus10030820.g, Lus10013730.g, Lus10038779.g, Lus10041291.g, Lus10028604.g, Lus10036183.g, Lus10041633.g, Lus10041709.g, Lus10040371.g, Lus10032417.g, Lus10001192.g, Lus10010435.g,
Lus10012104.g, Lus10013956.g, Lus10021910.g, Lus10014321.g, Lus10020777.g, Lus10025573.g, Lus10027398.g, Lus10039180.g, Lus10039618.g, Lus10038046.g, Lus10028900.g, Lus10042679.g, Lus10031637.g, Lus10026980.g, Lus10001008.g, Lus10041047.g, Lus10011364.g, Lus10028831.g, Lus10021974.g, Lus10007646.g, Lus10023366.g, Lus10038488.g, Lus10023367.g, Lus10032202.g, Lus10028214.g,
Lus10011382.g, Lus10030402.g, Lus10040797.g, Lus10001934.g, Lus10021196.g, Lus10009668.g, Lus10003235.g, Lus10028676.g, Lus10012861.g, Lus10020672.g, Lus10003906.g, Lus10000487.g, Lus10003661.g, Lus10042575.g, Lus10009951.g, Lus10026584.g, Lus10004762.g, Lus10040494.g, Lus10018169.g, Lus10001781.g, Lus10034270.g, Lus10035275.g, Lus10024586.g, Lus10022767.g, Lus10005574.g,
Lus10035247.g, Lus10028735.g, Lus10019761.g, Lus10005212.g, Lus10019723.g, Lus10013875.g, Lus10006720.g, Lus10013681.g, Lus10017395.g, Lus10030368.g, Lus10006713.g, Lus10033693.g, Lus10011232.g, Lus10005392.g, Lus10028533.g, Lus10037558.g, Lus10041214.g, Lus10005990.g, Lus10021000.g, Lus10023590.g, Lus10020884.g, Lus10027475.g, Lus10022345.g, Lus10043067.g, Lus10036348.g,
Lus10018765.g, Lus10002079.g, Lus10027030.g, Lus10034485.g, Lus10010999.g, Lus10033346.g, Lus10018440.g, Lus10006443.g, Lus10037636.g, Lus10005991.g, Lus10004267.g, Lus10019060.g, Lus10042588.g, Lus10006654.g, Lus10015683.g, Lus10000301.g, Lus10033732.g, Lus10038403.g, Lus10008688.g, Lus10033168.g, Lus10012527.g, Lus10006935.g, Lus10015906.g, Lus10016355.g, Lus10042286.g,
Lus10037230.g, Lus10037115.g, Lus10001918.g, Lus10019892.g, Lus10041751.g, Lus10022826.g, Lus10023733.g, Lus10014396.g, Lus10038026.g, Lus10034022.g, Lus10002586.g, Lus10014636.g, Lus10016603.g, Lus10014333.g, Lus10020366.g, Lus10026282.g, Lus10001269.g, Lus10030751.g, Lus10002871.g, Lus10027964.g, Lus10024025.g, Lus10040870.g, Lus10032955.g, Lus10042067.g, Lus10024695.g,
Lus10014981.g, Lus10038108.g, Lus10012907.g, Lus10027108.g, Lus10018945.g, Lus10027798.g, Lus10014223.g, Lus10031336.g, Lus10013479.g, Lus10003445.g, Lus10021082.g, Lus10040821.g, Lus10007602.g, Lus10010410.g, Lus10010752.g, Lus10024930.g, Lus10015426.g, Lus10034471.g, Lus10022251.g, Lus10036728.g, Lus10010736.g, Lus10005880.g, Lus10013735.g, Lus10007972.g, Lus10007863.g,
Lus10030429.g, Lus10013593.g, Lus10032130.g, Lus10028169.g, Lus10019506.g, Lus10042707.g, Lus10011078.g, Lus10002173.g, Lus10027554.g, Lus10026399.g, Lus10038977.g, Lus10031924.g, Lus10010316.g, Lus10031644.g, Lus10017128.g, Lus10015622.g, Lus10010781.g, Lus10023138.g, Lus10015565.g, Lus10003053.g, Lus10017628.g, Lus10043040.g, Lus10028469.g, Lus10001736.g, Lus10021049.g,
Lus10014155.g, Lus10003160.g, Lus10003270.g, Lus10020322.g, Lus10038433.g, Lus10011575.g, Lus10033420.g, Lus10009305.g, Lus10005700.g, Lus10025496.g, Lus10004986.g, Lus10028177.g, Lus10025001.g, Lus10023757.g, Lus10033108.g, Lus10010978.g, Lus10011195.g, Lus10022830.g, Lus10038350.g, Lus10026241.g, Lus10020499.g, Lus10023607.g, Lus10035405.g, Lus10034813.g, Lus10038498.g,
Lus10008101.g, Lus10012908.g, Lus10023019.g, Lus10027002.g, Lus10009149.g, Lus10021066.g, Lus10019258.g, Lus10017878.g, Lus10037920.g, Lus10005333.g, Lus10020030.g, Lus10014051.g, Lus10017623.g, Lus10002255.g, Lus10004917.g, Lus10020380.g, Lus10025938.g, Lus10033860.g, Lus10023667.g, Lus10010907.g, Lus10005228.g, Lus10028225.g, Lus10017686.g, Lus10038914.g, Lus10033620.g,
Lus10030215.g, Lus10010442.g, Lus10015410.g, Lus10012568.g, Lus10011923.g, Lus10031657.g, Lus10029611.g, Lus10027577.g, Lus10036054.g, Lus10033862.g, Lus10012930.g, Lus10021069.g, Lus10021244.g, Lus10018591.g, Lus10030878.g, Lus10034037.g, Lus10010297.g, Lus10017615.g, Lus10021075.g, Lus10014762.g, Lus10041077.g, Lus10041933.g, Lus10021791.g, Lus10006996.g, Lus10036667.g,
Lus10042320.g, Lus10007613.g, Lus10038679.g, Lus10002027.g, Lus10020014.g, Lus10017402.g, Lus10036236.g, Lus10007604.g, Lus10007391.g, Lus10023836.g, Lus10003003.g, Lus10019534.g, Lus10033317.g, Lus10024885.g, Lus10022609.g, Lus10020655.g, Lus10007291.g, Lus10013687.g, Lus10033262.g, Lus10019110.g, Lus10019390.g, Lus10025921.g, Lus10024004.g, Lus10002662.g, Lus10021965.g,
Lus10031652.g, Lus10020762.g, Lus10024237.g, Lus10007357.g, Lus10036469.g, Lus10006209.g, Lus10024966.g, Lus10000312.g, Lus10024428.g, Lus10017045.g, Lus10018575.g, Lus10039824.g, Lus10020785.g, Lus10000196.g, Lus10038894.g, Lus10026754.g, Lus10002013.g, Lus10002346.g, Lus10017495.g, Lus10024397.g, Lus10022584.g, Lus10031804.g, Lus10042457.g, Lus10027515.g, Lus10001312.g,
Lus10011552.g, Lus10035154.g, Lus10021023.g, Lus10019264.g, Lus10018975.g, Lus10013691.g, Lus10010669.g, Lus10012335.g, Lus10017129.g, Lus10038758.g, Lus10030629.g, Lus10034137.g, Lus10016236.g, Lus10023719.g, Lus10009679.g, Lus10017408.g, Lus10041862.g, Lus10016149.g, Lus10018448.g, Lus10019707.g, Lus10029068.g, Lus10017993.g, Lus10015265.g, Lus10006562.g, Lus10026694.g,
Lus10012254.g, Lus10002800.g, Lus10002448.g, Lus10001032.g, Lus10032612.g, Lus10030088.g, Lus10017968.g, Lus10017163.g, Lus10025591.g, Lus10025392.g, Lus10038426.g, Lus10041974.g, Lus10030585.g, Lus10005778.g, Lus10024120.g, Lus10026030.g, Lus10023666.g, Lus10021495.g, Lus10026729.g, Lus10016020.g, Lus10038157.g, Lus10038440.g, Lus10017733.g, Lus10019862.g, Lus10028627.g,
Lus10019143.g, Lus10037229.g, Lus10018818.g, Lus10035088.g, Lus10032063.g, Lus10017637.g, Lus10010194.g, Lus10031929.g, Lus10022820.g, Lus10021086.g, Lus10001670.g, Lus10012743.g, Lus10037124.g, Lus10011576.g, Lus10017781.g, Lus10034256.g, Lus10003837.g, Lus10028284.g, Lus10012995.g, Lus10013012.g, Lus10004973.g, Lus10033570.g, Lus10000659.g, Lus10009446.g, Lus10036420.g,
Lus10009890.g, Lus10006504.g, Lus10004465.g, Lus10023034.g, Lus10039031.g, Lus10024327.g, Lus10025854.g, Lus10013011.g, Lus10023378.g, Lus10027733.g, Lus10034228.g, Lus10031045.g, Lus10011881.g, Lus10028787.g, Lus10006871.g, Lus10001725.g, Lus10043475.g, Lus10002384.g, Lus10018622.g, Lus10041423.g, Lus10020641.g, Lus10027818.g, Lus10015687.g, Lus10027301.g, Lus10023941.g,
Lus10004749.g, Lus10023239.g, Lus10019902.g, Lus10005764.g, Lus10037717.g, Lus10040224.g, Lus10022380.g, Lus10032365.g, Lus10017791.g, Lus10023060.g, Lus10007588.g, Lus10025454.g, Lus10010107.g, Lus10015138.g, Lus10040889.g, Lus10022356.g, Lus10009115.g, Lus10030025.g, Lus10032336.g, Lus10030292.g, Lus10031281.g, Lus10003284.g, Lus10000628.g, Lus10025443.g, Lus10017341.g,
Lus10014234.g, Lus10027656.g, Lus10002335.g, Lus10036032.g, Lus10009834.g, Lus10016684.g, Lus10014602.g, Lus10013324.g, Lus10006339.g, Lus10008504.g, Lus10010535.g, Lus10038514.g, Lus10042502.g, Lus10029432.g, Lus10017492.g, Lus10041079.g, Lus10014200.g, Lus10019928.g, Lus10031298.g, Lus10040275.g, Lus10006133.g, Lus10032880.g, Lus10003540.g, Lus10019490.g, Lus10019854.g,
Lus10023800.g, Lus10013493.g, Lus10015678.g, Lus10034726.g, Lus10035393.g, Lus10031366.g, Lus10029969.g, Lus10028178.g, Lus10005464.g, Lus10029898.g, Lus10041987.g, Lus10026680.g, Lus10036476.g, Lus10006728.g, Lus10001947.g, Lus10012022.g, Lus10005107.g, Lus10034076.g, Lus10031521.g, Lus10031959.g, Lus10011862.g, Lus10036393.g, Lus10011500.g, Lus10022739.g, Lus10014814.g,
Lus10004453.g, Lus10037255.g, Lus10032807.g, Lus10004743.g, Lus10011117.g, Lus10037145.g, Lus10009289.g, Lus10012215.g, Lus10035336.g, Lus10011878.g, Lus10038617.g, Lus10010277.g, Lus10005821.g, Lus10041666.g, Lus10029549.g, Lus10038646.g, Lus10008700.g, Lus10025919.g, Lus10037863.g, Lus10035424.g, Lus10009018.g, Lus10005071.g, Lus10000136.g, Lus10015281.g, Lus10043360.g,
Lus10006749.g, Lus10015274.g, Lus10018076.g, Lus10009588.g, Lus10040330.g, Lus10015222.g, Lus10021054.g, Lus10030956.g, Lus10027487.g, Lus10025441.g, Lus10012884.g, Lus10030031.g, Lus10018195.g, Lus10000767.g, Lus10018295.g, Lus10013951.g, Lus10004360.g, Lus10022672.g, Lus10028322.g, Lus10028531.g, Lus10010786.g, Lus10023488.g, Lus10005720.g, Lus10013169.g, Lus10022630.g,
Lus10014147.g, Lus10041384.g, Lus10018094.g, Lus10033962.g, Lus10003491.g, Lus10024200.g, Lus10022521.g, Lus10038083.g, Lus10017391.g, Lus10012349.g, Lus10016375.g, Lus10031201.g, Lus10036822.g, Lus10039781.g, Lus10002811.g, Lus10007417.g, Lus10018788.g, Lus10026328.g, Lus10012500.g, Lus10001355.g, Lus10028036.g, Lus10037528.g, Lus10028656.g, Lus10042268.g, Lus10013150.g,
Lus10027998.g, Lus10028632.g, Lus10016463.g, Lus10029994.g, Lus10029019.g, Lus10018087.g, Lus10003344.g, Lus10012531.g, Lus10037242.g, Lus10010335.g, Lus10024667.g, Lus10040400.g, Lus10013151.g, Lus10011567.g, Lus10034095.g, Lus10040123.g, Lus10036704.g, Lus10040344.g, Lus10023532.g, Lus10028282.g, Lus10011406.g, Lus10012565.g, Lus10041324.g, Lus10033754.g, Lus10042836.g,
Lus10009785.g, Lus10004594.g, Lus10022912.g, Lus10030547.g, Lus10040928.g, Lus10002573.g, Lus10004091.g, Lus10011368.g, Lus10027198.g, Lus10014233.g, Lus10042269.g, Lus10034352.g, Lus10006508.g, Lus10024032.g, Lus10040799.g, Lus10027169.g, Lus10021759.g, Lus10039793.g, Lus10014260.g, Lus10017632.g, Lus10011425.g, Lus10033082.g, Lus10023699.g, Lus10020854.g, Lus10002982.g,
Lus10001608.g, Lus10013762.g, Lus10039587.g, Lus10009478.g, Lus10009022.g, Lus10022565.g, Lus10009882.g, Lus10018872.g, Lus10026371.g, Lus10007341.g, Lus10034554.g, Lus10023169.g, Lus10028685.g, Lus10020246.g, Lus10034777.g, Lus10015549.g, Lus10021564.g, Lus10038136.g, Lus10018984.g, Lus10015913.g, Lus10035411.g, Lus10004703.g, Lus10030823.g, Lus10013344.g, Lus10022458.g
